Organism: Phyllostachys edulis
Source: MapMan bin assignment (PLAZA 5.0)

Genes assigned to this bin (4):
PH02Gene32995, PH02Gene45830, PH02Gene31309, PH02Gene03170

MapMan bin: Cell wall organisation > pectin > xylogalacturonan > biosynthesis > xylogalacturonan xylosyltransferase
Identifier: 21.3.4.1.1
Parent bin: Cell wall organisation > pectin > xylogalacturonan > biosynthesis
